# Hap1
Organism: Mus musculus (translated from human by orthology)
Identifier: O35668
Protein name: Huntingtin-associated protein 1

Regulation collected from pathway and interaction resources:
Signalling regulators without a cited paper, each inhibits Hap1: Tbpl2 [KEGG]
Ssb (Lupus La protein homolog) represses transcription of Hap1 [TRRUST; PMID 11781104]
Binding partners, no direction known: 1110038F14Rik [HPRD, Lit-BM-17, SPIKE; PMID 16169070, 21900206, 17145710]; Atp5mf [HPRD, SPIKE; PMID 16169070, 16713569]; Bard1 [HPRD, Lit-BM-17, SPIKE; PMID 15383276, 16713569]; Cbx8 [HPRD, SPIKE; PMID 16169070, 16713569]; Cdk5rap2 [HPRD, SPIKE; PMID 16169070, 16713569]; Cfap263 [HPRD, SPIKE; PMID 16169070, 17145710]; Col9a2 [HPRD, SPIKE; PMID 16169070, 16713569]; Crip1 [HPRD, SPIKE; PMID 16169070, 16713569]; Ddx49 [HPRD, SPIKE; PMID 16169070, 16713569]; Eif3e [HPRD, SPIKE; PMID 16169070, 16713569]; Gadd45g [HPRD, Lit-BM-17; PMID 15383276]; Git1 [HPRD, Lit-BM-17; PMID 15383276]; Hap1 [HINT, HPRD, Lit-BM-17; PMID 9361024, 9798945, 15383276]; Hgs [HINT, HPRD, HuRI, SPIKE; PMID 12021262, 16713569]; Hmox2 [HPRD, Lit-BM-17, SPIKE; PMID 16169070, 21900206, 16713569]; Kat5 [HPRD, Lit-BM-17; PMID 15383276]; Katnbl1 [HPRD, SPIKE; PMID 16169070, 17145710]; Mpp3 [HPRD, SPIKE; PMID 16169070, 16713569]; Mrps9 [HPRD, SPIKE; PMID 16169070, 16713569]; Nap1l5 [HPRD, SPIKE; PMID 16169070, 16713569]; Ndufb9 [HPRD, SPIKE; PMID 16169070, 16713569]; Nipsnap3b [HPRD, SPIKE; PMID 16169070, 16713569]; Nop53 [HPRD, SPIKE; PMID 16169070, 16713569]; Pcm1 [HPRD, SPIKE; PMID 9361024, 16713569]; Pdcd7 [HPRD, SPIKE; PMID 16169070, 16713569]; Pfdn1 [HPRD, SPIKE; PMID 16169070, 16713569]; Polb [SPIKE; PMID 9207062]; Ppid [HPRD, SPIKE; PMID 16169070, 16713569]; Ppox [HPRD, SPIKE; PMID 16169070, 16713569]; Psmd11 [HPRD, SPIKE; PMID 16169070, 16713569]
Binding partners, no direction known: Rer1 [HPRD, SPIKE; PMID 16169070, 16713569]; Rps10 [HPRD, Lit-BM-17, SPIKE; PMID 16169070, 21900206, 16713569]; Rps25 [HPRD, SPIKE; PMID 16169070, 16713569]; Snapin [HPRD, SPIKE; PMID 16169070, 16713569]; Srsf4 [HPRD, SPIKE; PMID 16169070, 16713569]; Stx5 [HPRD, SPIKE; PMID 16169070, 16713569]; Taf1d [HPRD, Lit-BM-17, SPIKE; PMID 16169070, 21900206]; Tbp [HPRD, SPIKE; PMID 16713569]; Timm17a [HPRD, SPIKE; PMID 16169070, 16713569]; Tomm20 [HPRD, SPIKE; PMID 16169070, 16713569]; Utp3 [HPRD, SPIKE; PMID 16169070]; Zfp691 [HPRD, SPIKE; PMID 16169070, 16713569]; Znf24 [HPRD, SPIKE; PMID 16169070, 16713569]